Adenosylcobalamin biosynthesis in Mixta tenebrionis

Class: Cofactor biosynthesis. Proteins placed by automatic annotation (unreviewed entries).

Sub-pathway: adenosylcobalamin from cob(II)yrinate a,c-diamide
Step 2 of 7: corrinoid adenosyltransferase (EC 2.5.1.17). Genes: cobO (FKM52_06785, A0A506VBC0)
  2 cob(II)yrinate a,c diamide + reduced [electron-transfer flavoprotein] + 2 ATP = 2 adenosylcob(III)yrinate a,c-diamide + 2 triphosphate + oxidized [electron-transfer flavoprotein] + 3 H(+) [RHEA:11528]
  2 cob(II)alamin + reduced [electron-transfer flavoprotein] + 2 ATP = 2 adenosylcob(III)alamin + 2 triphosphate + oxidized [electron-transfer flavoprotein] + 3 H(+) [RHEA:28671]

Sub-pathway: precorrin-2 from uroporphyrinogen III
Step 1 of 1: uroporphyrinogen-III C-methyltransferase (EC 2.1.1.107); precorrin-2 dehydrogenase (EC 1.3.1.76); sirohydrochlorin ferrochelatase (EC 4.99.1.4). Genes: cobA (FKM52_12190, A0A506V8T7), cobA (FKM52_12615, A0A506V991)
  uroporphyrinogen III + 2 S-adenosyl-L-methionine = precorrin-2 + 2 S-adenosyl-L-homocysteine + H(+) [RHEA:32459]
  precorrin-2 + NAD(+) = sirohydrochlorin + NADH + 2 H(+) [RHEA:15613]
  siroheme + 2 H(+) = sirohydrochlorin + Fe(2+) [RHEA:24360]
